Organism: Inquilinus limosus. Proteins placed by automatic annotation (unreviewed entries).

Sub-pathway: (S)-dihydroorotate from bicarbonate
Step 1 of 3: carbamoyl-phosphate synthase (glutamine-hydrolyzing) (EC 6.3.5.5); glutaminase (EC 3.5.1.2). Genes: carA (BWR60_27010, A0A211ZFH1)
  hydrogencarbonate + L-glutamine + 2 ATP + H2O = carbamoyl phosphate + L-glutamate + 2 ADP + phosphate + 2 H(+) [RHEA:18633]
  L-glutamine + H2O = L-glutamate + NH4(+) [RHEA:15889]
Step 1 of 3: carbamoyl-phosphate synthase (glutamine-hydrolyzing) (EC 6.3.5.5); carbamoyl-phosphate synthase (ammonia) (EC 6.3.4.16). Genes: carB (BWR60_27050, A0A211ZFD3)
  hydrogencarbonate + L-glutamine + 2 ATP + H2O = carbamoyl phosphate + L-glutamate + 2 ADP + phosphate + 2 H(+) [RHEA:18633]
  hydrogencarbonate + NH4(+) + 2 ATP = carbamoyl phosphate + 2 ADP + phosphate + 2 H(+) [RHEA:18029]
Step 2 of 3: aspartate carbamoyltransferase (EC 2.1.3.2). Genes: BWR60_16810 (A0A211ZKT3)
  carbamoyl phosphate + L-aspartate = N-carbamoyl-L-aspartate + phosphate + H(+) [RHEA:20013]
Step 3 of 3: dihydroorotase (EC 3.5.2.3). Genes: pyrC (BWR60_19915, A0A211ZJZ8)
  (S)-dihydroorotate + H2O = N-carbamoyl-L-aspartate + H(+) [RHEA:24296]

Sub-pathway: orotate from (S)-dihydroorotate (quinone route)
Step 1 of 1: dihydroorotate dehydrogenase (quinone) (EC 1.3.5.2). Genes: pyrD (BWR60_24080, A0A211ZGW7)
  (S)-dihydroorotate + a quinone = orotate + a quinol [RHEA:30187]

Sub-pathway: UMP from orotate
Step 1 of 2: orotate phosphoribosyltransferase (EC 2.4.2.10). Genes: pyrE (BWR60_19920, A0A211ZJD6)
  orotidine 5'-phosphate + diphosphate = orotate + 5-phospho-alpha-D-ribose 1-diphosphate [RHEA:10380]
Step 2 of 2: orotidine-5'-phosphate decarboxylase (EC 4.1.1.23). Genes: pyrF (BWR60_31280, A0A211Z7W5), BWR60_12610 (A0A211ZNB6)
  orotidine 5'-phosphate + H(+) = UMP + CO2 [RHEA:11596]

Pathway: UMP biosynthesis via de novo pathway (pyrimidine metabolism) in Inquilinus limosus.
